Purine salvage in Gilliamella apicola wkB1

Genome GCF_000599985.1 (Gammaproteobacteria); 4 of 5 orthologous groups present.

- DeoD, Purine-nucleoside phosphorylase (COG0813; EC 2.4.2.1): GAPWK_RS05125 (WP_025315198.1, 233 aa), GAPWK_RS09370 (WP_025315976.1, 237 aa)
  (1) a purine D-ribonucleoside + phosphate = a purine nucleobase + alpha-D-ribose 1-phosphate. (2) a purine 2'-deoxy-D-ribonucleoside + phosphate = a purine nucleobase + 2-deoxy-alpha-D-ribose 1-phosphate
- XapA, Purine nucleoside phosphorylase (COG0005; EC 2.4.2.1): GAPWK_RS04080 (WP_025315012.1, 272 aa)
  (1) a purine D-ribonucleoside + phosphate = a purine nucleobase + alpha-D-ribose 1-phosphate. (2) a purine 2'-deoxy-D-ribonucleoside + phosphate = a purine nucleobase + 2-deoxy-alpha-D-ribose 1-phosphate
- Apt, Adenine/guanine phosphoribosyltransferases (COG0503; EC 2.4.2.7): GAPWK_RS06875 (WP_025315517.1, 177 aa), GAPWK_RS07685 (WP_025315659.1, 183 aa)
  AMP + diphosphate = 5-phospho-alpha-D-ribose 1-diphosphate + adenine
- HptA, Hypoxanthine-guanine phosphoribosyltransferase (COG0634; EC 2.4.2.8): GAPWK_RS05300 (WP_025315230.1, 179 aa)
  IMP + diphosphate = hypoxanthine + 5-phospho-alpha-D-ribose 1-diphosphate
Not found in this genome: Hpt1 (COG2236)
